# Sedoheptulose Bisphosphate Bypass (SMP0488988)

Organism: Raoultella planticola
Category: Metabolite Pathway / Metabolic
Propagated by homology from SMP0002110

## Description
Sedoheptulose bisphospate bypass pathway demonstrates a series of reaction that form D-Erythrose 4-phosphate for pentose phosphate pathway and glycerone phosphate for glycolysis and pyruvate dehydrogenase pathway. D-Sedoheptulose 7-phosphate is obtained from pentose phosphate pathway, which later converted to sedoheptulose 1,7-bisphosphate via 6-phosphofructokinase-1. Fructose-bisphosphate aldolase class 2 catalyzes sedoheptulose 1,7-bisphosphate to form D-Erythrose 4-phosphate and pyruvate dehydrogenase.

## Proteins
Phosphofructokinase; Aldolase; Pyruvate dehydrogenase

## Genes in the diagram
DN603_12755, fba

## Compounds and other labels in the diagram
Adenosine diphosphate; Adenosine triphosphate; D-Erythrose 4-phosphate; D-Sedoheptulose 7-phosphate; Glycerone phosphate; Hydrogen Ion; Phosphate; Sedoheptulose 1,7-bisphosphate